5-phospho-alpha-D-ribose 1-diphosphate biosynthesis in Streptomyces clavuligerus

Class: Metabolic intermediate biosynthesis. Proteins placed by automatic annotation (unreviewed entries).

Sub-pathway: 5-phospho-alpha-D-ribose 1-diphosphate from D-ribose 5-phosphate (route I)
Step 1 of 1: ribose-phosphate diphosphokinase (EC 2.7.6.1). Genes: kprS (SCLAV_2244, B5GPR7)
  D-ribose 5-phosphate + ATP = 5-phospho-alpha-D-ribose 1-diphosphate + AMP + H(+) [RHEA:15609]
